DNA damage response > interstrand crosslink (ICL) repair > dsDNA helicase (FANCJ)
Glycine max, MapMan bin assignment (PLAZA 5.0)

Identifier: 14.8.2
Parent bin: DNA damage response > interstrand crosslink (ICL) repair

Genes assigned to this bin (1):
- LOC100779610 (regulator of telomere elongation helicase 1 homolog)
